MapMan bin: Cellular respiration > oxidative phosphorylation > cytochrome c oxidase complex > accessory assembly components > component COX17
Species: Setaria viridis
Database: MapMan bin assignment (PLAZA 5.0)
Identifier: 2.4.5.2.5
Parent bin: Cellular respiration > oxidative phosphorylation > cytochrome c oxidase complex > accessory assembly components

Genes assigned to this bin (2):
- Sevir.2G215900
- LOC140223677 (cytochrome c oxidase copper chaperone 1-like)
